One subsystem of EMBL GEMs Spongiibacterium flavum DSM 22638, a genome-scale metabolic model of Spongiibacterium flavum DSM 22638: 6 reactions and 5 genes.
The model file names no subsystems; reactions are grouped by the subsystem or pathway that their identifiers have in BiGG, VMH, KEGG or MetaCyc, so a group may be only a fragment of its pathway.

1. 4 Hydroxyphenylpyruvateoxygen oxidoreductase, EC 1.13.11.27
   3-(4-Hydroxyphenyl)pyruvate + O2 => CO2 + Homogentisate  (cytosol)
   Genes: WP_073179082.1

2. Homogentisateoxygen 1 2 oxidoreductase  decyclizing, EC 1.13.11.5
   O2 + Homogentisate => H+ + 4 Maleylacetoacetate  (cytosol)
   Genes: WP_073179084.1

3. Maleylacetoacetate isomerase, EC 5.2.1.2
   4 Maleylacetoacetate => 4 Fumarylacetoacetate  (cytosol)

4. Fumarylacetoacetase, EC 3.7.1.2
   H2O + 4 Fumarylacetoacetate => Acetoacetate + Fumarate + H+  (cytosol)
   Genes: WP_073179086.1

5. 2-hydroxyhepta-2,4-diene-1,7-dioate isomerase
   2-Hydroxyhepta-2-4-dienedioate <=> 2-Oxohept-3-ene-1,7-dioate  (cytosol)
   Genes: WP_073179754.1

6. 2-oxo-hept-3-ene-1,7-dioate hydratase, EC 4.2.1.-
   H2O + 2-Oxohept-3-ene-1,7-dioate => 2,4-Dihydroxyhept-2-enedioate  (cytosol)
   Genes: WP_073177551.1

Genes: WP_073179082.1, WP_073179086.1, WP_073179084.1, WP_073179754.1, WP_073177551.1

Subsystem: Tyrosine metabolism